Ligand: sema4b
Organism: Xenopus tropicalis

Receptors in cell-cell communication lists:
dcbld2: listed by ConnectomeDB2025; inferred from the human pair; PMID 17213806
plxnb2: listed by ConnectomeDB2025; inferred from the human pair; PMID 38781210